A KEGG organism pathway
Organism: Desulfolutivibrio sulfodismutans (Prokaryotes > Bacteria > Thermodesulfobacteriota > Desulfolutivibrio)
Derived from the reference map by orthology, which does not show that the pathway is active here.

[Reaction sequence 1]
Step 1: D-Fructose 6-phosphate <=> D-Mannose 6-phosphate. D-Mannose 6-phosphate <=> D-Fructose 6-phosphate (R00772, EC 5.3.1.8). Catalysed by mannose-1-phosphate guanylyltransferase / mannose-6-phosphate isomerase: GD606_06025.
Step 2: D-Mannose 6-phosphate <=> D-Mannose 1-phosphate (R01818, EC 5.4.2.8). Catalysed by phosphomannomutase / phosphoglucomutase: GD606_13410.
Step 3: D-Mannose 1-phosphate => GDP-mannose. GTP + D-Mannose 1-phosphate <=> Diphosphate + GDP-mannose (R00885, EC 2.7.7.13). Catalysed by mannose-1-phosphate guanylyltransferase / mannose-6-phosphate isomerase: GD606_06025.

[Reaction sequence 2]
Step 1: GDP-mannose => GDP-4-dehydro-6-deoxy-D-mannose. GDP-mannose <=> GDP-4-dehydro-6-deoxy-D-mannose + H2O (R00888, EC 4.2.1.47). Catalysed by GDPmannose 4,6-dehydratase: gmd (GD606_01745).
Step 2: GDP-4-dehydro-6-deoxy-D-mannose => GDP-L-fucose. GDP-L-fucose + NADP+ <=> GDP-4-dehydro-6-deoxy-D-mannose + NADPH + H+ (R05692, EC 1.1.1.271). Catalysed by GDP-L-fucose synthase: GD606_08215.

[Further reactions]
D-Fructose 6-phosphate => D-Fructose 1,6-bisphosphate. ATP + D-Fructose 6-phosphate <=> ADP + D-Fructose 1,6-bisphosphate (R00756, EC 2.7.1.11). Catalysed by 6-phosphofructokinase 1: GD606_09655, GD606_17155.
D-Fructose 1,6-bisphosphate => D-Fructose 6-phosphate. D-Fructose 1,6-bisphosphate + H2O <=> D-Fructose 6-phosphate + Orthophosphate (R00762, EC 3.1.3.11). Catalysed by fructose-1,6-bisphosphatase II: glpX (GD606_05415); fructose-1,6-bisphosphatase I: GD606_02135.
D-Fructose 1,6-bisphosphate <=> D-Glyceraldehyde 3-phosphate. D-Fructose 1,6-bisphosphate <=> Glycerone phosphate + D-Glyceraldehyde 3-phosphate (R01068, EC 4.1.2.13). Catalysed by fructose-bisphosphate aldolase, class II: GD606_17320; fructose-bisphosphate aldolase, class I: GD606_00255, GD606_13640; fructose-bisphosphate aldolase / 2-amino-3,7-dideoxy-D-threo-hept-6-ulosonate synthase: GD606_01860, GD606_15915.
D-Glyceraldehyde 3-phosphate <=> Glycerone phosphate (R01015, EC 5.3.1.1). Catalysed by triosephosphate isomerase (TIM): GD606_04750.
D-Fructose 1-phosphate <=> Glycerone phosphate + D-Glyceraldehyde (R02568, EC 4.1.2.13). Catalysed by fructose-bisphosphate aldolase, class II: GD606_17320; fructose-bisphosphate aldolase, class I: GD606_00255, GD606_13640; fructose-bisphosphate aldolase / 2-amino-3,7-dideoxy-D-threo-hept-6-ulosonate synthase: GD606_01860, GD606_15915.
D-Mannose => D-Mannose 6-phosphate. Protein N(pi)-phospho-L-histidine + D-Mannose <=> Protein histidine + D-Mannose 6-phosphate (R02630, EC 2.7.1.191). Catalysed by mannose PTS system EIIA component: GD606_03405.
D-Allose 6-phosphate <=> D-Allulose 6-phosphate (R09030, EC 5.3.1.6). Catalysed by ribose 5-phosphate isomerase B: rpiB (GD606_05405).

Name of this pathway: Fructose and mannose metabolism - Desulfolutivibrio sulfodismutans
KEGG pathway dsd00051
Class: Metabolism > Carbohydrate metabolism

[Modules complete in this genome]
GDP-L-Fuc biosynthesis, GDP-Man => GDP-L-Fuc (M01016)
GDP-Man biosynthesis, Fru-6P => GDP-Man (M01000)
